Tetrahydrofolate interconversion in Marmota marmota marmota

Class: One-carbon metabolism. Proteins placed by automatic annotation (unreviewed entries).

Member: glycine hydroxymethyltransferase (EC 2.1.2.1). Genes: SHMT1 (A0A8C5ZD82), SHMT2 (A0A8C5ZFH5)
  (6R)-5,10-methylene-5,6,7,8-tetrahydrofolate + glycine + H2O = (6S)-5,6,7,8-tetrahydrofolate + L-serine [RHEA:15481]
Member: methylenetetrahydrofolate reductase (NADPH) (EC 1.5.1.53); methylenetetrahydrofolate reductase [NAD(P)H] (EC 1.5.1.20). Genes: MTHFR (A0A8C5ZVQ4)
  (6S)-5-methyl-5,6,7,8-tetrahydrofolate + NADP(+) = (6R)-5,10-methylene-5,6,7,8-tetrahydrofolate + NADPH + H(+) [RHEA:19817]
Member: formate--tetrahydrofolate ligase (EC 6.3.4.3). Genes: MTHFD1L (A0A8C5YSJ4)
  (6S)-5,6,7,8-tetrahydrofolate + formate + ATP = (6R)-10-formyltetrahydrofolate + ADP + phosphate [RHEA:20221]
Member: methylenetetrahydrofolate dehydrogenase (NADP(+)) (EC 1.5.1.5); methenyltetrahydrofolate cyclohydrolase (EC 3.5.4.9); formate--tetrahydrofolate ligase (EC 6.3.4.3). Genes: MTHFD1 (A0A8C6A729)
  (6R)-5,10-methylene-5,6,7,8-tetrahydrofolate + NADP(+) = (6R)-5,10-methenyltetrahydrofolate + NADPH [RHEA:22812]
  (6R)-5,10-methenyltetrahydrofolate + H2O = (6R)-10-formyltetrahydrofolate + H(+) [RHEA:23700]
  (6S)-5,6,7,8-tetrahydrofolate + formate + ATP = (6R)-10-formyltetrahydrofolate + ADP + phosphate [RHEA:20221]
Other members. Genes: ENSMMMG00000010208.1 (A0A8C5Z8Y6)
